One subsystem of EMBL GEMs Catenuloplanes japonicus NRRL B 16061, a genome-scale metabolic model of Catenuloplanes japonicus NRRL B 16061: 10 reactions and 17 genes.
The model file names no subsystems; reactions are grouped by the subsystem or pathway that their identifiers have in BiGG, VMH, KEGG or MetaCyc, so a group may be only a fragment of its pathway.

1. D-serine dehydrogenase
   Nicotinamide adenine dinucleotide phosphate + D-Serine <-> 2-Aminomalonate semialdehyde + H+ + Nicotinamide adenine dinucleotide phosphate - reduced  (cytosol)
   Genes: WP_051799980.1

2. L-serine dehydrogenase, EC 1.1.1.276
   Nicotinamide adenine dinucleotide phosphate + L-Serine <-> 2-Aminomalonate semialdehyde + H+ + Nicotinamide adenine dinucleotide phosphate - reduced  (cytosol)
   Genes: WP_033341449.1 or WP_051799980.1

3. Glycerate kinase, EC 2.7.1.31
   ATP + (R)-Glycerate -> D-Glycerate 2-phosphate + ADP + H+  (cytosol)
   Genes: WP_033341198.1

4. Phosphoglycerate dehydrogenase, EC 1.1.1.95
   3-Phospho-D-glycerate + Nicotinamide adenine dinucleotide -> 3-Phosphohydroxypyruvate + H+ + Nicotinamide adenine dinucleotide - reduced  (cytosol)
   Genes: WP_033337592.1 or WP_033343935.1 or WP_033344656.1 or WP_033345231.1 or WP_051799569.1

5. Phosphoserine transaminase, EC 2.6.1.52
   3-Phosphohydroxypyruvate + L-Glutamate -> 2-Oxoglutarate + O-Phospho-L-serine  (cytosol)
   Genes: WP_033339394.1

6. Phosphoserine phosphatase (L-serine), EC 3.1.3.3
   H2O + O-Phospho-L-serine -> Phosphate + L-Serine  (cytosol)
   Genes: WP_033342444.1 or WP_051799977.1

7. Glycine hydroxymethyltransferase, reversible, EC 2.1.2.1
   L-Serine + 5,6,7,8-Tetrahydrofolate <-> Glycine + H2O + 5,10-Methylenetetrahydrofolate  (cytosol)
   Genes: WP_033339141.1 or WP_033340180.1

8. Glycine C-acetyltransferase, EC 2.3.1.37
   Acetyl-CoA + Glycine <-> L-2-Amino-3-oxobutanoate + Coenzyme A  (cytosol)
   Genes: WP_033341132.1

9. L-serine deaminase, EC 4.3.1.19
   L-Serine -> Ammonium + Pyruvate  (cytosol)
   Genes: WP_033339519.1 or WP_033344264.1

10. L-threonine dehydrogenase, EC 1.1.1.103
   Nicotinamide adenine dinucleotide + L-Threonine -> L-2-Amino-3-oxobutanoate + H+ + Nicotinamide adenine dinucleotide - reduced  (cytosol)
   Genes: WP_033341131.1

Subsystem: Glycine and Serine Metabolism